S-methyl-5'-thioadenosine degradation I

Organism: Zea mays Ki11
Source: MaizeGDB_E2P2_Ki11 E2P2 pathway table (computationally predicted pathway/genome database)

Identifier: PWY-6754
Pathway class: S-methyl-5'-thioadenosine Degradation
Part of: L-methionine salvage cycle II (plants)
Linked pathways: S-methyl-5'-thioadenosine -> spermine biosynthesis -> spermidine biosynthesis I
Evidence in the reference record: experimental
References: PMID 15557090

Summary (from the reference record of this pathway):
General Background S-methyl-5'-thioadenosine (MTA) is a side product in the biosynthesis of several important compounds. An important case is polyamine synthesis, where L-methionine is consumed through the utilization of S-adenosyl-L-methionine (SAM) in a reaction that releases MTA (see the pathway superpathway of polyamine biosynthesis II). MTA is a strong inhibitor of polyamine biosynthesis and transmethylation reactions, and its concentration needs to be tightly regulated. Another example is found in the pathogen Pseudomonas aeruginosa, where MTA is a by product in the synthesis of the autoinducer compounds PAI-1 and PAI-2 (see autoinducer AI-1 biosynthesis). To ensure that the pathways that produce MTA as a byproduct are not blocked, the organism must remove this compound. The most common way of achieving it is through the methionine salvage pathway, in which MTA is recycled through a series of reactions back to AMP and L-methionine. While the methionine salvage pathway is widely conserved, its initial steps, converting MTA to S-methyl-5-thio-α-D-ribose 1-phosphate, differ among microorganisms and plants (such as the bacteria Klebsiella pneumoniae [PMID 8694776] and Bacillus subtilis [PMID 12022921]), protozoans (such as Giardia intestinalis and Plasmodium falciparum [PMID 2854458]) and mammalian cells. The different routes employed by these organisms are described in the different pathways under S-methyl-5'-thioadenosine Degradation. About This Pathway This pathway is found mostly in bacteria and plants. In it MTA is degraded to S-methyl-5-thio-α-D-ribose 1-phosphate (MTRP) in two steps; MTA is initially cleaved to adenine and S-methyl-5-thio-D-ribose (MTR) by 5'-methylthioadenosine nucleosidase, followed by phosphorylation of MTR to MTRP by 5'-methylthioribose kinase.

Reactions in order:
1. S-methyl-5'-thioadenosine + H2O => 5-(methylsulfanyl)-D-ribose + adenine (EC 3.2.2.9, 3.2.2.16; METHYLTHIOADENOSINE-NUCLEOSIDASE-RXN)
   enzyme: adenosylhomocysteine nucleosidase, encoded by Zm00030ab036590, Zm00030ab119140, Zm00030ab175290, Zm00030ab382190
2. ATP + 5-(methylsulfanyl)-D-ribose => H+ + ADP + S-methyl-5-thio-α-D-ribose 1-phosphate (EC 2.7.1.100; 5-METHYLTHIORIBOSE-KINASE-RXN)
   enzyme: S-methyl-5-thioribose kinase, encoded by Zm00030ab437280

Genes (5): Zm00030ab036590, Zm00030ab119140, Zm00030ab175290, Zm00030ab382190, Zm00030ab437280
